Organism: Candidatus Nanohalobium constans, genome GCF_009617975.1 (Other_Archaea); 1 of 12 orthologous groups of one pathway present.

- ArgE, Acetylornithine deacetylase (COG0624; EC 3.5.1.16): LC1Nh_RS00955 (WP_153549833.1, 353 aa), LC1Nh_RS02350 (WP_153550106.1, 393 aa)
  N(2)-acetyl-L-ornithine + H2O = L-ornithine + acetate
Not found in this genome: ArgA (COG1246), ArgJ (COG1364), ArgB (COG0548), ArgC (COG0002), ArgD (COG0160), ArgD (COG4992), CarA (COG0505), CarB (COG0458), ArgF (COG0078), ArgG (COG0137), ArgH (COG0165)

Pathway or system: Arginine biosynthesis.
